KBase model GCF_000830985.1: Streptomycin biosynthesis
Organism: Marinobacter similis
6 reactions and 10 genes.
The model file names no subsystems; reactions are grouped by the subsystem or pathway that their identifiers have in BiGG, VMH, KEGG or MetaCyc, so a group may be only a fragment of its pathway.

- Glucose-1-phosphate + TTP <-> PPi + dTDPglucose in the cytosol. dTTP:alpha-D-glucose-1-phosphate thymidylyltransferase (EC 2.7.7.24), encoded by AU14_RS08140. KEGG R02328.
- dTDPglucose -> H2O + dTDP-4-oxo-6-deoxy-D-glucose in the cytosol. dTDPglucose 4,6-hydro-lyase (EC 4.2.1.46), encoded by AU14_RS12230 and AU14_RS12170. KEGG R06513.
- dTDP-4-oxo-6-deoxy-D-glucose <-> dTDP-4-oxo-L-rhamnose in the cytosol. dTDP-4-dehydro-6-deoxy-D-glucose 3,5-epimerase (EC 5.1.3.13), encoded by AU14_RS12280 and AU14_RS12185. KEGG R06514.
- NADP + dTDP-rhamnose <-> NADPH + H+ + dTDP-4-oxo-L-rhamnose in the cytosol. dTDP-6-deoxy-L-mannose:NADP+ 4-oxidoreductase (EC 1.1.1.133), encoded by AU14_RS08775 and AU14_RS12175. KEGG R02777.
- H2O + Inositol 3-phosphate -> Phosphate + L-Inositol in the cytosol. 1D-myo-Inositol 3-phosphate phosphohydrolase (EC 3.1.3.25), encoded by AU14_RS02955 and AU14_RS08195. KEGG R01187.
- ATP + D-Glucose <-> ADP + H+ + D-glucose-6-phosphate in the cytosol. ATP:D-glucose 6-phosphotransferase (EC 2.7.1.1, 2.7.1.2), encoded by AU14_RS13890. KEGG R00299.

Genes: AU14_RS12280, AU14_RS12185, AU14_RS12230, AU14_RS12170, AU14_RS08140, AU14_RS02955, AU14_RS08195, AU14_RS13890, AU14_RS08775, AU14_RS12175